Neurotrophin signaling pathway - Suncus etruscus (white-toothed pygmy shrew)
KEGG pathway setr04722
Organism: Suncus etruscus (white-toothed pygmy shrew) (Eukaryotes > Animals > Mammals > Eulipotyphla)
The steps and any description are KEGG's general ones. This genome's genes are matched to them by orthology.
Class: Organismal Systems > Nervous system

Interactions and regulation (reference wiring, genes placed by orthology):
Key: -> activation, -| inhibition, => induced expression, =| repressed expression, --- binding, -+- dissociation, ..> indirect effect, -/- lost interaction, ... state change.
NGF -> NTRK1; NGFR (binding/association)
NTRK1 -> KIDINS220; 125997143 [SH2B]; SH2B1/SH2B3; SHC1 group (SHC1, SHC2, SHC3, SHC4); IRS1 (phosphorylation)
NTRK1 -> FRS2; PLCG1/PLCG2
NTRK1 --- GRB2; ABL1; MATK
FRS2 --- CRK/CRKL
CRK/CRKL --- RAPGEF1
RAPGEF1 -> RAP1A/RAP1B/126006387 [RAP1B]
RAP1A/RAP1B/126006387 [RAP1B] -> BRAF
BRAF -> MAP2K1/MAP2K2
MAP2K1/MAP2K2 -> MAPK3/MAPK1 (phosphorylation)
MAPK3/MAPK1 -> RPS6KA3/RPS6KA1/RPS6KA2; RPS6KA5 (phosphorylation)
MAPK3/MAPK1 -| HRAS/KRAS/NRAS (phosphorylation)
HRAS/KRAS/NRAS -> RAF1/BRAF; PIK3R1 group (PIK3R1, PIK3R3, PIK3R2, PIK3CD, PIK3CB, PIK3CA)
HRAS/KRAS/NRAS -> MAP3K3 (indirect effect)
HRAS/KRAS/NRAS -> MAPK14 group (MAPK14, MAPK13, MAPK11, MAPK12) (phosphorylation, indirect effect)
MAP3K3 -> MAP2K5 (phosphorylation)
MAP2K5 -> MAPK7 (phosphorylation)
MAPK7 -> RPS6KA3/RPS6KA1/RPS6KA2 (phosphorylation)
RPS6KA3/RPS6KA1/RPS6KA2 -> ATF4 (phosphorylation)
RPS6KA3/RPS6KA1/RPS6KA2 -| HRAS/KRAS/NRAS (phosphorylation)
ATF4 => BCL2
RAF1/BRAF -> MAP2K1/MAP2K2 (phosphorylation)
MAPK14 group -> MAPKAPK2 (phosphorylation)
MAPKAPK2 -> ATF4
PIK3R1 group -> AKT3/AKT2/AKT1; PDPK1 via Phosphatidylinositol-3,4,5-trisphosphate
PDPK1 -> AKT3/AKT2/AKT1
AKT3/AKT2/AKT1 -> NFKBIB/NFKBIA/NFKBIE (phosphorylation, indirect effect)
AKT3/AKT2/AKT1 -| FOXO3; BAD; GSK3B (phosphorylation)
NFKBIB/NFKBIA/NFKBIE -+- NFKB1/RELA
RPS6KA5 -> ATF4 (phosphorylation)
KIDINS220 --- CRK/CRKL
SH2B1/SH2B3 --- GRB2
GRB2 --- SOS2/SOS1; PTPN11/126002199 [PTPN11]
PTPN11/126002199 [PTPN11] --- PIK3R1 group
SOS2/SOS1 -> HRAS/KRAS/NRAS
125997143 [SH2B] --- GRB2
IRS1 -> PIK3R1 group
SHC1 group --- GAB1; GRB2
GAB1 --- PIK3R1 group
PLCG1/PLCG2 -> PRKCD via Diacylglycerol
PLCG1/PLCG2 -> CALM1 group (CALM1, CALML4, CALM2, CALM3, 126001307 [CALM], 126013297 [CALM], 126013298 [CALM], 126031280 [CALM]) via Calcium cation
CALM1 group -> CAMK2A group (CAMK2A, CAMK2D, CAMK2G, CAMK2B, CAMK4)
CAMK2A group -> ATF4 (indirect effect)
PRKCD -> MAP2K1/MAP2K2
NGFR --- ARHGDIG/ARHGDIA/ARHGDIB; PRDM4; TRAF6; ZNF274; RIPK2; IRAK1 group (IRAK1, IRAK2, IRAK3, IRAK4); SORT1
NGFR -| RHOA
NGFR -> CDC42 group (CDC42, 125994825 [CDC42], 125998704 [CDC42], 126018299 [CDC42], 126024665 [CDC42], 126028736 [CDC42]); RAC1
NGFR -| PIK3R1 group via N-Acylsphingosine
ARHGDIG/ARHGDIA/ARHGDIB -> RHOA
TRAF6 ubiquitinates ZNF274
TRAF6 -> MAPK9/MAPK10/MAPK8
MAPK9/MAPK10/MAPK8 -> JUN; TP53
TP53 -> BAX
RAC1 -> MAP3K1; MAP3K5
MAP3K5 -> MAP2K7
MAP2K7 -> MAPK9/MAPK10/MAPK8
MAP3K1 -> MAP2K7
CDC42 group -> MAP3K1; MAP3K5
BDNF -> NTRK2; NGFR (binding/association)
NTRK2 -> 125997143 [SH2B]; SH2B1/SH2B3; SHC1 group; IRS1 (phosphorylation)
NTRK2 --- GRB2; ABL1; MATK
NTRK2 -> PLCG1/PLCG2
NTF4 -> NTRK2; NGFR (binding/association)
NTF3 -> NTRK1; NTRK2; NTRK3; NGFR (binding/association)
NTRK3 -> 125997143 [SH2B]; SH2B1/SH2B3; SHC1 group; IRS1 (phosphorylation)
NTRK3 --- GRB2; ABL1; MATK
NTRK3 -> PLCG1/PLCG2
TP73 -| TP53
the complex of IRAK1 group + TRAF6 -> IKBKB (indirect effect)
IKBKB phosphorylates NFKBIB/NFKBIA/NFKBIE

Genes:
PIK3CD (126011501): phosphatidylinositol 4,5-bisphosphate 3-kinase catalytic subunit delta isoform [K00922; EC 2.7.1.153]
PIK3CB (126012035): phosphatidylinositol 4,5-bisphosphate 3-kinase catalytic subunit beta isoform [K00922; EC 2.7.1.153]
PIK3CA (126012036): phosphatidylinositol 4,5-bisphosphate 3-kinase catalytic subunit alpha isoform [K00922; EC 2.7.1.153]
PLCG1 (126017276): 1-phosphatidylinositol 4,5-bisphosphate phosphodiesterase gamma-1 isoform X1 [K01116; EC 3.1.4.11]
BAD (126017861): bcl2-associated agonist of cell death [K02158]
BAX (126027215): apoptosis regulator BAX isoform X1 [K02159]
BCL2 (126020600): apoptosis regulator Bcl-2 [K02161]
126001307: calmodulin-1-like [K02183]
CALM1 (126003621): calmodulin-1 [K02183]
126013297: calmodulin-like protein 3 [K02183]
126013298: calmodulin-4-like [K02183]
CALML4 (126015982): calmodulin-like protein 4 [K02183]
CALM2 (126023953): calmodulin-2 [K02183]
CALM3 (126028268): calmodulin-3 [K02183]
126031280: calmodulin-1-like [K02183]
NFKB1 (126027544): nuclear factor NF-kappa-B p105 subunit [K02580]
NFKBIB (126027696): NF-kappa-B inhibitor beta [K02581]
NGF (125997353): beta-nerve growth factor [K02582]
NGFR (126018196): LOW QUALITY PROTEIN: tumor necrosis factor receptor superfamily member 16 [K02583]
PIK3R1 (126001552): LOW QUALITY PROTEIN: phosphatidylinositol 3-kinase regulatory subunit alpha [K02649]
PIK3R3 (126011086): phosphatidylinositol 3-kinase regulatory subunit gamma isoform X1 [K02649]
PIK3R2 (126030200): phosphatidylinositol 3-kinase regulatory subunit beta [K02649]
HRAS (126019084): GTPase HRas [K02833]
GSK3B (126026205): glycogen synthase kinase-3 beta isoform X1 [K03083; EC 2.7.11.26]
SOS2 (125999018): son of sevenless homolog 2 [K03099]
SOS1 (126023864): son of sevenless homolog 1 isoform X1 [K03099]
TRAF6 (126017923): TNF receptor-associated factor 6 [K03175; EC 2.3.2.27]
NTRK1 (126020472): high affinity nerve growth factor receptor isoform X1 [K03176; EC 2.7.10.1]
RAP1A (125997373): ras-related protein Rap-1A isoform X1 [K04353]
BDNF (126019007): LOW QUALITY PROTEIN: brain-derived neurotrophic factor [K04355]
NTF3 (126006607): neurotrophin-3 [K04356]
NTRK2 (126004189): BDNF/NT-3 growth factors receptor isoform X1 [K04360; EC 2.7.10.1]
GRB2 (126003551): growth factor receptor-bound protein 2 [K04364]
BRAF (126010754): serine/threonine-protein kinase B-raf isoform X1 [K04365; EC 2.7.11.1]
RAF1 (125998044): RAF proto-oncogene serine/threonine-protein kinase isoform X1 [K04366; EC 2.7.11.1]
MAP2K1 (126021920): dual specificity mitogen-activated protein kinase kinase 1 [K04368; EC 2.7.12.2]
MAP2K2 (126029670): dual specificity mitogen-activated protein kinase kinase 2 [K04369; EC 2.7.12.2]
MAPK3 (126029893): mitogen-activated protein kinase 3 [K04371; EC 2.7.11.24]
MAPK1 (126033704): mitogen-activated protein kinase 1 [K04371; EC 2.7.11.24]
RPS6KA3 (125998721): ribosomal protein S6 kinase alpha-3 [K04373; EC 2.7.11.1]
RPS6KA1 (126011044): ribosomal protein S6 kinase alpha-1 isoform X1 [K04373; EC 2.7.11.1]
RPS6KA2 (126024784): LOW QUALITY PROTEIN: ribosomal protein S6 kinase alpha-2 [K04373; EC 2.7.11.1]
ATF4 (126006324): cyclic AMP-dependent transcription factor ATF-4 [K04374]
RAC1 (126030488): ras-related C3 botulinum toxin substrate 1 isoform X1 [K04392]
125994825: cell division control protein 42 homolog [K04393]
125998704: cell division control protein 42 homolog [K04393]
CDC42 (126011308): cell division control protein 42 homolog isoform X1 [K04393]
126018299: cell division control protein 42 homolog [K04393]
126024665: LOW QUALITY PROTEIN: cell division control protein 42 homolog [K04393]
126028736: LOW QUALITY PROTEIN: cell division control protein 42 homolog [K04393]
MAP3K1 (126001850): mitogen-activated protein kinase kinase kinase 1 [K04416; EC 2.7.11.25]
MAP3K3 (126017334): mitogen-activated protein kinase kinase kinase 3 isoform X1 [K04421; EC 2.7.11.25]
MAP3K5 (126029694): mitogen-activated protein kinase kinase kinase 5 [K04426; EC 2.7.11.25]
MAP2K7 (126031156): dual specificity mitogen-activated protein kinase kinase 7 isoform X1 [K04431; EC 2.7.12.2]
CRK (126021156): LOW QUALITY PROTEIN: adapter molecule crk [K04438]
CRKL (126033713): crk-like protein [K04438]
MAPK9 (126015663): mitogen-activated protein kinase 9 isoform X1 [K04440; EC 2.7.11.24]
MAPK10 (126032054): mitogen-activated protein kinase 10 isoform X1 [K04440; EC 2.7.11.24]
MAPK8 (126033690): mitogen-activated protein kinase 8 isoform X1 [K04440; EC 2.7.11.24]
MAPK14 (125996324): mitogen-activated protein kinase 14 isoform X1 [K04441; EC 2.7.11.24]
MAPK13 (125996366): mitogen-activated protein kinase 13 [K04441; EC 2.7.11.24]
MAPK11 (126006273): mitogen-activated protein kinase 11 [K04441; EC 2.7.11.24]
MAPK12 (126006370): mitogen-activated protein kinase 12 [K04441; EC 2.7.11.24]
MAPKAPK2 (126004547): MAP kinase-activated protein kinase 2 [K04443; EC 2.7.11.1]
RPS6KA5 (126003538): ribosomal protein S6 kinase alpha-5 [K04445; EC 2.7.11.1]
JUN (126010979): transcription factor Jun [K04448]
TP53 (125998025): LOW QUALITY PROTEIN: cellular tumor antigen p53 [K04451]
AKT3 (126013417): RAC-gamma serine/threonine-protein kinase isoform X1 [K04456; EC 2.7.11.1]
AKT2 (126028133): RAC-beta serine/threonine-protein kinase [K04456; EC 2.7.11.1]
AKT1 (126033346): RAC-alpha serine/threonine-protein kinase [K04456; EC 2.7.11.1]
MAP2K5 (126021899): dual specificity mitogen-activated protein kinase kinase 5 [K04463; EC 2.7.12.2]
MAPK7 (126013663): mitogen-activated protein kinase 7 [K04464; EC 2.7.11.24]
PSEN1 (126004024): presenilin 1 [K04505; EC 3.4.23.-]
126017356: presenilin 1 [K04505; EC 3.4.23.-]
RHOA (126014129): LOW QUALITY PROTEIN: transforming protein RhoA [K04513]
CAMK2A (126006428): calcium/calmodulin-dependent protein kinase type II subunit alpha isoform X1 [K04515; EC 2.7.11.17]
CAMK2D (126027880): calcium/calmodulin-dependent protein kinase type II subunit delta isoform X1 [K04515; EC 2.7.11.17]
CAMK2G (126030871): calcium/calmodulin-dependent protein kinase type II subunit gamma isoform X1 [K04515; EC 2.7.11.17]
CAMK2B (126031368): calcium/calmodulin-dependent protein kinase type II subunit beta isoform X1 [K04515; EC 2.7.11.17]
126003809: presenilin 2 [K04522; EC 3.4.23.-]
PSEN2 (126013418): presenilin 2 [K04522; EC 3.4.23.-]
IRAK1 (125999355): interleukin-1 receptor-associated kinase 1 [K04730; EC 2.7.11.1]
IRAK2 (125997926): interleukin-1 receptor-associated kinase-like 2 [K04731; EC 2.7.11.1]
IRAK3 (126021913): interleukin-1 receptor-associated kinase 3 [K04732; EC 2.7.11.1]
IRAK4 (126022862): interleukin-1 receptor-associated kinase 4 [K04733; EC 2.7.11.1]
NFKBIA (125998702): NF-kappa-B inhibitor alpha [K04734]
RELA (126019025): transcription factor p65 [K04735]
NTRK3 (126022364): NT-3 growth factor receptor isoform X1 [K05101; EC 2.7.10.1]
PLCG2 (126027269): 1-phosphatidylinositol 4,5-bisphosphate phosphodiesterase gamma-2 [K05859; EC 3.1.4.11]
CAMK4 (126001942): calcium/calmodulin-dependent protein kinase type IV [K05869; EC 2.7.11.17]
NFKBIE (125996581): NF-kappa-B inhibitor epsilon [K05872]
PRKCD (126013204): protein kinase C delta type [K06068; EC 2.7.11.13]
PDPK1 (126001240): 3-phosphoinositide-dependent protein kinase 1 isoform X1 [K06276; EC 2.7.11.1]
RAPGEF1 (126009589): rap guanine nucleotide exchange factor 1 [K06277]
SHC1 (126020709): SHC-transforming protein 1 isoform X1 [K06279]
ABL1 (126009522): tyrosine-protein kinase ABL1 isoform X1 [K06619; EC 2.7.10.2]
YWHAE (126021238): 14-3-3 protein epsilon isoform X1 [K06630]
125997143: SH2B adapter protein 2-like [K07193]
IKBKB (126006407): inhibitor of nuclear factor kappa-B kinase subunit beta isoform X1 [K07209; EC 2.7.11.10]
126002199: LOW QUALITY PROTEIN: tyrosine-protein phosphatase non-receptor type 11-like [K07293; EC 3.1.3.48]
PTPN11 (126031062): tyrosine-protein phosphatase non-receptor type 11 isoform X1 [K07293; EC 3.1.3.48]
KRAS (126022823): GTPase KRas isoform X1 [K07827]
NRAS (125997372): GTPase NRas [K07828]
126006387: ras-related protein Rap-1b [K07836]
RAP1B (126021897): ras-related protein Rap-1b [K07836]
RIPK2 (126020842): receptor-interacting serine/threonine-protein kinase 2 [K08846; EC 2.7.11.1]
MATK (126030415): megakaryocyte-associated tyrosine-protein kinase isoform X1 [K08888; EC 2.7.10.2]
FOXO3 (126005875): forkhead box protein O3 [K09408]
GAB1 (126004441): GRB2-associated-binding protein 1 [K09593]
TP73 (126011529): tumor protein p73 [K10148]
SORT1 (125997406): sortilin [K12388]
NTF4 (126027220): neurotrophin-4 [K12457]
ZNF274 (126028011): zinc finger protein 274 [K12458]
SH2B1 (126029518): SH2B adaptor protein 1/3 [K12459]
SH2B3 (126031065): SH2B adaptor protein 1/3 [K12459]
KIDINS220 (126024062): ankyrin repeat-rich membrane spanning protein [K12460]
FRS2 (126021879): fibroblast growth factor receptor substrate 2 [K12461]
ARHGDIG (126000840): rho GDP-dissociation inhibitor 3 [K12462]
ARHGDIA (126013645): rho GDP-dissociation inhibitor 1 isoform X1 [K12462]
ARHGDIB (126022715): rho GDP-dissociation inhibitor 2 [K12462]
PRDM4 (126022251): PR domain zinc finger protein 4 [K12463; EC 2.1.1.-]
IRS1 (126001122): insulin receptor substrate 1 [K16172]
SHC2 (126030826): SHC-transforming protein 2 [K17447]
SHC3 (126003375): SHC-transforming protein 3 [K17448]
SHC4 (126020007): SHC-transforming protein 4 [K17449]
